# Inositol phosphate metabolism - Psittacula echo (Mauritius parakeet)
KEGG pathway pech00562
Organism: Psittacula echo (Mauritius parakeet) (Eukaryotes > Animals > Birds > Psittaciformes)
Derived from the reference map by orthology, which does not show that the pathway is active here.
Only part of this genome's gene assignments is listed here.
Class: Metabolism > Carbohydrate metabolism

Inositol phosphate metabolism, PI=> PIP2 => Ins(1,4,5)P3 => Ins(1,3,4,5)P4 (module M00130, partly present):
1) 1-Phosphatidyl-D-myo-inositol => 1-Phosphatidyl-1D-myo-inositol 4-phosphate. ATP + 1-Phosphatidyl-D-myo-inositol <=> ADP + 1-Phosphatidyl-1D-myo-inositol 4-phosphate (R03361, EC 2.7.1.67). Catalysed by phosphatidylinositol 4-kinase B: PI4KB (308230432).
2) 1-Phosphatidyl-1D-myo-inositol 4-phosphate => 1-Phosphatidyl-D-myo-inositol 4,5-bisphosphate. Reaction R03469.
3) 1-Phosphatidyl-D-myo-inositol 4,5-bisphosphate => D-myo-Inositol 1,4,5-trisphosphate. 1-Phosphatidyl-D-myo-inositol 4,5-bisphosphate + H2O <=> D-myo-Inositol 1,4,5-trisphosphate + 1,2-Diacyl-sn-glycerol (R03435, EC 3.1.4.11). Catalysed by phosphatidylinositol phospholipase C, gamma-1: LOC308217945 (308217945), PLCG1 (308226125); phosphatidylinositol phospholipase C, beta: PLCB1 (308219771), PLCB4 (308220349), PLCB2 (308220925).
4) D-myo-Inositol 1,4,5-trisphosphate => 1D-myo-Inositol 1,3,4,5-tetrakisphosphate. ATP + D-myo-Inositol 1,4,5-trisphosphate <=> ADP + 1D-myo-Inositol 1,3,4,5-tetrakisphosphate (R03433, EC 2.7.1.127). Catalysed by 1D-myo-inositol-triphosphate 3-kinase: ITPKA (308220964).

Inositol phosphate metabolism, Ins(1,3,4)P3 => phytate (module M00132, partly present):
1) 1D-myo-Inositol 1,3,4-trisphosphate => 1D-myo-Inositol 1,3,4,6-tetrakisphosphate. ATP + 1D-myo-Inositol 1,3,4-trisphosphate <=> ADP + 1D-myo-Inositol 1,3,4,6-tetrakisphosphate (R03429, EC 2.7.1.159). Catalysed by inositol-1,3,4-trisphosphate 5/6-kinase / inositol-tetrakisphosphate 1-kinase: ITPK1 (308222152).
2) 1D-myo-Inositol 1,3,4,6-tetrakisphosphate => 1D-myo-Inositol 1,3,4,5,6-pentakisphosphate. ATP + 1D-myo-Inositol 1,3,4,6-tetrakisphosphate <=> ADP + 1D-myo-Inositol 1,3,4,5,6-pentakisphosphate (R03478, EC 2.7.1.140). Catalysed by inositol-polyphosphate multikinase: IPMK (308223324).
3) 1D-myo-Inositol 1,3,4,5,6-pentakisphosphate => Phytic acid. Reaction R05202.

Further reactions:
* 1D-myo-Inositol 3-phosphate => myo-Inositol. 1D-myo-Inositol 3-phosphate + H2O <=> myo-Inositol + Orthophosphate (R01187, EC 3.1.3.25). Catalysed by myo-inositol-1(or 4)-monophosphatase: IMPA2 (308217426), IMPA1 (308217685).
* 1-Phosphatidyl-D-myo-inositol => Inositol 1-phosphate. 1-Phosphatidyl-D-myo-inositol + H2O <=> Inositol 1-phosphate + 1,2-Diacyl-sn-glycerol (R03332, EC 3.1.4.11). Catalysed by phosphatidylinositol phospholipase C, gamma-1: LOC308217945, PLCG1; phosphatidylinositol phospholipase C, beta: PLCB1, PLCB4, PLCB2.
* Inositol 1-phosphate => myo-Inositol. Inositol 1-phosphate + H2O <=> myo-Inositol + Orthophosphate (R01185, EC 3.1.3.25). Catalysed by myo-inositol-1(or 4)-monophosphatase: IMPA2, IMPA1.
* Glycerone phosphate => D-Glyceraldehyde 3-phosphate. D-Glyceraldehyde 3-phosphate <=> Glycerone phosphate (R01015, EC 5.3.1.1). Catalysed by triosephosphate isomerase (TIM): TPI1 (308218552).
* 1-Phosphatidyl-D-myo-inositol => 1-Phosphatidyl-1D-myo-inositol 3-phosphate. ATP + 1-Phosphatidyl-D-myo-inositol <=> ADP + 1-Phosphatidyl-1D-myo-inositol 3-phosphate (R03362, EC 2.7.1.137). Catalysed by phosphatidylinositol 3-kinase: PIK3C3 (308231883).
* 1-Phosphatidyl-1D-myo-inositol 3-phosphate => 1-Phosphatidyl-D-myo-inositol. 1-Phosphatidyl-1D-myo-inositol 3-phosphate + H2O <=> 1-Phosphatidyl-D-myo-inositol + Orthophosphate (R03363, EC 3.1.3.67). Catalysed by phosphatidylinositol-3,4,5-trisphosphate 3-phosphatase and dual-specificity protein phosphatase PTEN: PTEN (308223157).
* Phosphatidylinositol-3,4,5-trisphosphate => 1-Phosphatidyl-D-myo-inositol 4,5-bisphosphate. Phosphatidylinositol-3,4,5-trisphosphate + H2O <=> 1-Phosphatidyl-D-myo-inositol 4,5-bisphosphate + Orthophosphate (R04513, EC 3.1.3.67). Catalysed by phosphatidylinositol-3,4,5-trisphosphate 3-phosphatase and dual-specificity protein phosphatase PTEN: PTEN.
* 1-Phosphatidyl-D-myo-inositol 4,5-bisphosphate => 1-Phosphatidyl-1D-myo-inositol 4-phosphate. 1-Phosphatidyl-D-myo-inositol 4,5-bisphosphate + H2O <=> 1-Phosphatidyl-1D-myo-inositol 4-phosphate + Orthophosphate (R04404, EC 3.1.3.36). Catalysed by inositol polyphosphate 5-phosphatase INPP5E: INPP5E (308227755); synaptojanin: SYNJ1 (308218284), SYNJ2 (308220517).
* 1-Phosphatidyl-1D-myo-inositol 3,5-bisphosphate => 1-Phosphatidyl-1D-myo-inositol 5-phosphate. 1-Phosphatidyl-1D-myo-inositol 3,5-bisphosphate + H2O <=> 1-Phosphatidyl-1D-myo-inositol 5-phosphate + Orthophosphate (R10928, EC 3.1.3.95). Catalysed by myotubularin-related protein 14: MTMR14 (308225107).
* 1-Phosphatidyl-1D-myo-inositol 5-phosphate => 1-Phosphatidyl-D-myo-inositol 4,5-bisphosphate. ATP + 1-Phosphatidyl-1D-myo-inositol 5-phosphate <=> ADP + 1-Phosphatidyl-D-myo-inositol 4,5-bisphosphate (R05803, EC 2.7.1.149). Catalysed by 1-phosphatidylinositol-5-phosphate 4-kinase: PIP4K2B (308229427), PIP4K2C (308230678), PIP4K2A (308232982).
* 1-Phosphatidyl-D-myo-inositol 4,5-bisphosphate => Phosphatidylinositol-3,4,5-trisphosphate. ATP + 1-Phosphatidyl-D-myo-inositol 4,5-bisphosphate <=> ADP + Phosphatidylinositol-3,4,5-trisphosphate (R04545, EC 2.7.1.153). Catalysed by phosphatidylinositol-4,5-bisphosphate 3-kinase catalytic subunit alpha/beta/delta: PIK3CB (308224114), PIK3CA (308224355), PIK3CD (308228214).
* Phosphatidylinositol-3,4,5-trisphosphate => 1-Phosphatidyl-1D-myo-inositol 3,4-bisphosphate. Phosphatidylinositol-3,4,5-trisphosphate + H2O <=> 1-Phosphatidyl-1D-myo-inositol 3,4-bisphosphate + Orthophosphate (R09827, EC 3.1.3.36, 3.1.3.86). Catalysed by phosphatidylinositol-3,4,5-trisphosphate 5-phosphatase 2: INPPL1 (308219051), LOC308224821 (308224821); inositol polyphosphate 5-phosphatase INPP5E: INPP5E; synaptojanin: SYNJ1, SYNJ2.
* 1-Phosphatidyl-1D-myo-inositol 3,5-bisphosphate => 1-Phosphatidyl-1D-myo-inositol 3-phosphate. 1-Phosphatidyl-1D-myo-inositol 3,5-bisphosphate + H2O <=> 1-Phosphatidyl-1D-myo-inositol 3-phosphate + Orthophosphate (R12124, EC 3.1.3.-). Catalysed by phosphatidylinositol 3,5-bisphosphate 5-phosphatase: FIG4 (308219738).
* 1-Phosphatidyl-1D-myo-inositol 4-phosphate => 1-Phosphatidyl-D-myo-inositol. 1-Phosphatidyl-1D-myo-inositol 4-phosphate + H2O <=> 1-Phosphatidyl-D-myo-inositol + Orthophosphate (R11680, EC 3.1.3.-). Catalysed by phosphatidylinositol 4-phosphatase: SACM1L (308217217).
* myo-Inositol 4-phosphate => myo-Inositol. myo-Inositol 4-phosphate + H2O <=> myo-Inositol + Orthophosphate (R01186, EC 3.1.3.25). Catalysed by myo-inositol-1(or 4)-monophosphatase: IMPA2, IMPA1.
* D-myo-Inositol 1,4,5-trisphosphate => 1D-myo-Inositol 1,4,5,6-tetrakisphosphate. ATP + D-myo-Inositol 1,4,5-trisphosphate <=> ADP + 1D-myo-Inositol 1,4,5,6-tetrakisphosphate (R05800, EC 2.7.1.151). Catalysed by inositol-polyphosphate multikinase: IPMK.
* 1D-myo-Inositol 1,4,5,6-tetrakisphosphate => 1D-myo-Inositol 1,3,4,5,6-pentakisphosphate. ATP + 1D-myo-Inositol 1,4,5,6-tetrakisphosphate <=> ADP + 1D-myo-Inositol 1,3,4,5,6-pentakisphosphate (R05801, EC 2.7.1.151). Catalysed by inositol-polyphosphate multikinase: IPMK.
* 1D-myo-Inositol 1,3,4,5-tetrakisphosphate => D-myo-Inositol 1,4,5-trisphosphate. 1D-myo-Inositol 1,3,4,5-tetrakisphosphate + H2O <=> D-myo-Inositol 1,4,5-trisphosphate + Orthophosphate (R03434, EC 3.1.3.62). Catalysed by multiple inositol-polyphosphate phosphatase / 2,3-bisphosphoglycerate 3-phosphatase: MINPP1 (308223060).
* 1D-myo-Inositol 1,3,4-trisphosphate => 1D-myo-Inositol 1,3,4,5-tetrakisphosphate. ATP + 1D-myo-Inositol 1,3,4-trisphosphate <=> ADP + 1D-myo-Inositol 1,3,4,5-tetrakisphosphate (R03428, EC 2.7.1.159). Catalysed by inositol-1,3,4-trisphosphate 5/6-kinase / inositol-tetrakisphosphate 1-kinase: ITPK1.
* 1D-myo-Inositol 3,4,5,6-tetrakisphosphate <=> 1D-myo-Inositol 1,3,4,5,6-pentakisphosphate. ATP + 1D-myo-Inositol 3,4,5,6-tetrakisphosphate <=> ADP + 1D-myo-Inositol 1,3,4,5,6-pentakisphosphate (R03479, EC 2.7.1.134). Catalysed by inositol-1,3,4-trisphosphate 5/6-kinase / inositol-tetrakisphosphate 1-kinase: ITPK1.
* D-Glucose 6-phosphate <=> 1D-myo-Inositol 3-phosphate (R07324, EC 5.5.1.4). Catalysed by myo-inositol-1-phosphate synthase: ISYNA1 (308229825).
